Teichoic acid biosynthesis - Dyadobacter pollutisoli
KEGG pathway dpf00552
Organism: Dyadobacter pollutisoli (Prokaryotes > Bacteria > Bacteroidota > Dyadobacter)
Genes are placed on KEGG's reference pathway by orthology. The organism may not use every step.
Class: Metabolism > Glycan biosynthesis and metabolism

Teichoic acids (TAs) are a class of cell surface glycopolymers found in the cell wall of Gram-positive bacteria. They are anionic polymers consisting of glycerol phosphate (GroP) or ribitol phosphate (RboP) repeat units linked by phosphodiester bonds. There are two types of teichoic acids: wall teichoic acid (WTA), which is attached to peptidoglycan by a disaccharide linkage unit, and lipoteichoic acid (LTA), which is attached to the plasma membrane by the Glc-DAG anchor. The repat units of both WTA and LTA may further be modified by glycosyl residues and/or D-alanine esters, generating structural variations.

Reactions
  di-trans,poly-cis-Undecaprenyl diphosphate => di-trans,poly-cis-Undecaprenyl phosphate. di-trans,poly-cis-Undecaprenyl diphosphate + H2O <=> di-trans,poly-cis-Undecaprenyl phosphate + Orthophosphate (R05627, EC 3.6.1.27). Catalysed by undecaprenyl-diphosphatase: ON006_11130; undecaprenyl-diphosphatase: ON006_07990.
